Organism: Granulibacter bethesdensis CGDNIH1. Proteins placed by automatic annotation (unreviewed entries).

Member: 4-hydroxybenzoate polyprenyltransferase (EC 2.5.1.39). Genes: ubiA (GbCGDNIH1_2188, Q0BQ15)
  all-trans-octaprenyl diphosphate + 4-hydroxybenzoate = 4-hydroxy-3-(all-trans-octaprenyl)benzoate + diphosphate [RHEA:27782]
Member: 2-methoxy-6-polyprenyl-1,4-benzoquinol methylase (EC 2.1.1.201); demethylmenaquinone methyltransferase (EC 2.1.1.163). Genes: ubiE (GbCGDNIH1_0158, Q0BVU6)
  a 2-methoxy-6-(all-trans-polyprenyl)benzene-1,4-diol + S-adenosyl-L-methionine = a 5-methoxy-2-methyl-3-(all-trans-polyprenyl)benzene-1,4-diol + S-adenosyl-L-homocysteine + H(+) [RHEA:28286]
  a 2-demethylmenaquinol + S-adenosyl-L-methionine = a menaquinol + S-adenosyl-L-homocysteine + H(+) [RHEA:42640]
Member: 3-demethylubiquinol 3-O-methyltransferase (EC 2.1.1.64); 2-polyprenyl-6-hydroxyphenol methylase (EC 2.1.1.222). Genes: ubiG (GbCGDNIH1_0599, Q0BUK5)
  a 3-demethylubiquinol + S-adenosyl-L-methionine = a ubiquinol + S-adenosyl-L-homocysteine + H(+) [RHEA:44380]
  a 3-(all-trans-polyprenyl)benzene-1,2-diol + S-adenosyl-L-methionine = a 2-methoxy-6-(all-trans-polyprenyl)phenol + S-adenosyl-L-homocysteine + H(+) [RHEA:31411]
Member: 3-demethoxyubiquinol 3-hydroxylase (EC 1.14.99.60). Genes: coq7 (GbCGDNIH1_0714, Q0BU90)
  a 5-methoxy-2-methyl-3-(all-trans-polyprenyl)benzene-1,4-diol + AH2 + O2 = a 3-demethylubiquinol + A + H2O [RHEA:50908]
Other members. Genes: GbCGDNIH1_2137 (Q0BQ67)

Pathway: ubiquinone biosynthesis (cofactor biosynthesis) in Granulibacter bethesdensis CGDNIH1.
